# Cellular respiration > tricarboxylic acid cycle > succinyl-CoA ligase heterodimer > subunit beta

Organism: Musa acuminata
Source: MapMan bin assignment (PLAZA 5.0)

Genes assigned to this bin (1):
- Ma08_g15010

Identifier: 2.3.5.2
Parent bin: Cellular respiration > tricarboxylic acid cycle > succinyl-CoA ligase heterodimer
